Pyridoxine 5'-phosphate biosynthesis in Bacteroides faecalis

Class: Cofactor biosynthesis. Proteins placed by automatic annotation (unreviewed entries).

Sub-pathway: pyridoxine 5'-phosphate from D-erythrose 4-phosphate
Step 2 of 5: 4-phosphoerythronate dehydrogenase (EC 1.1.1.290). Genes: pdxB (KGMB02408_00970, A0A401LNM9)
  4-phospho-D-erythronate + NAD(+) = (R)-3-hydroxy-2-oxo-4-phosphooxybutanoate + NADH + H(+) [RHEA:18829]
Step 3 of 5: phosphoserine transaminase (EC 2.6.1.52). Genes: serC (KGMB02408_13470, A0A401LS44)
  O-phospho-L-serine + 2-oxoglutarate = 3-phosphooxypyruvate + L-glutamate [RHEA:14329]
  4-(phosphooxy)-L-threonine + 2-oxoglutarate = (R)-3-hydroxy-2-oxo-4-phosphooxybutanoate + L-glutamate [RHEA:16573]
Step 5 of 5: pyridoxine 5'-phosphate synthase (EC 2.6.99.2). Genes: pdxJ (KGMB02408_43580, A0A401M119)
  3-amino-2-oxopropyl phosphate + 1-deoxy-D-xylulose 5-phosphate = pyridoxine 5'-phosphate + phosphate + 2 H2O + H(+) [RHEA:15265]
